Organism: Urinicoccus massiliensis. Proteins placed by automatic annotation (unreviewed entries).

Sub-pathway: D-glyceraldehyde 3-phosphate and glycerone phosphate from D-glucose
Step 3 of 4: 6-phosphofructokinase (EC 2.7.1.11). Genes: pfkA (NCTC13150_01435, A0A8H2M5F0)
  beta-D-fructose 6-phosphate + ATP = beta-D-fructose 1,6-bisphosphate + ADP + H(+) [RHEA:16109]

Sub-pathway: D-glyceraldehyde 3-phosphate from glycerone phosphate
Step 1 of 1: triose-phosphate isomerase (EC 5.3.1.1). Genes: tpiA (NCTC13150_00118, A0A8H2M310)
  D-glyceraldehyde 3-phosphate = dihydroxyacetone phosphate [RHEA:18585]

Sub-pathway: pyruvate from D-glyceraldehyde 3-phosphate
Step 2 of 5: phosphoglycerate kinase (EC 2.7.2.3). Genes: pgk/tpi (NCTC13150_00117, A0A8H2M5C8)
  (2R)-3-phosphoglycerate + ATP = (2R)-3-phospho-glyceroyl phosphate + ADP [RHEA:14801]
Step 3 of 5: phosphoglycerate mutase (2,3-diphosphoglycerate-dependent) (EC 5.4.2.11); phosphoglycerate mutase (2,3-diphosphoglycerate-independent) (EC 5.4.2.12). Genes: gpmI (NCTC13150_00119, A0A8H2MDB1)
  (2R)-2-phosphoglycerate = (2R)-3-phosphoglycerate [RHEA:15901]
Step 4 of 5: phosphopyruvate hydratase (EC 4.2.1.11). Genes: eno (NCTC13150_00120, A0A8H2M685)
  (2R)-2-phosphoglycerate = phosphoenolpyruvate + H2O [RHEA:10164]
Step 5 of 5: pyruvate kinase (EC 2.7.1.40). Genes: pyk (NCTC13150_01434, A0A8H2M697)
  pyruvate + ATP = phosphoenolpyruvate + ADP + H(+) [RHEA:18157]

Not placed at a step:
Other members. Genes: fda (NCTC13150_01934, A0A8H2M9V4)

Pathway: glycolysis (carbohydrate degradation) in Urinicoccus massiliensis.
